BMID000000141998_fly (Mouse-GEM): Terpenoid backbone biosynthesis
Organism: Drosophila melanogaster
28 reactions and 27 genes.
The model file names no subsystems; reactions are grouped by the subsystem or pathway that their identifiers have in BiGG, VMH, KEGG or MetaCyc, so a group may be only a fragment of its pathway.

- 2 H(+) + 2 NADPH + (3S)-3-hydroxy-3-methylglutaryl-CoA(5-) → 2 NADP(+) + CoA + (R)-mevalonate in the intracellular. 2 H(+) + 1 (3S)-3-hydroxy-3-methylglutaryl-CoA(5-) + 2 NADPH = 1 CoA + 1 (R)-mevalonate + 2 NADP(+) (EC 1.1.1.34), encoded by Dmel_CG10367_i or Dmel_CG10367_2_i or MetaCyc_FBGN0001205_MONOMER_i or MetaCyc_FBGN0028916_MONOMER_i. KEGG R02082. BIGG: HMGCOAR, HMGCOARi, HMGCOARr, HMGCOARx
BIOPATH: RXN00349
BRENDA: BR29297, BS188050, BS370753, BS383829, BS394874
KEGG: R02082
METACYC: 1.1.1.34-RXN
MXNREF: MNXR2981
REACTOME: REACT_100813, REACT_101232, REACT_101728, REACT_103521, REACT_103848, REACT_111022, REACT_140303, REACT_29404, REACT_30181, REACT_85139, REACT_87350, REACT_91015, REACT_91582, REACT_92418, REACT_9482, REACT_94881, REACT_97829
RHEA: 15989, 15990, 15991, 15992
SEED: rxn01501
UPA: UCR02082, UER00103
- H2O + NADP(+) + Dimethylallyl diphosphate ⇌ H(+) + NADPH + 1-hydroxy-2-methyl-2-(E)-butenyl 4-diphosphate in the intracellular. 1 Dimethylallyl diphosphate + 1 H2O + 1 NADP(+) = 1 H(+) + 1 NADPH + 1 1-hydroxy-2-methyl-2-(E)-butenyl 4-diphosphate (EC 1.17.1.2), no gene assigned. KEGG R07219. BRENDA: BR49868, BR49868_WOP, BS355966, BS355966_WOP
KEGG: R07219
METACYC: RXN0-884
MXNREF: MNXR57608
RHEA: 24825, 24826, 24827, 24828
SEED: rxn04996
UPA: UCR07219, UER00105
- H2O + NADP(+) + Isopentenyl diphosphate ⇌ H(+) + NADPH + 1-hydroxy-2-methyl-2-(E)-butenyl 4-diphosphate in the intracellular. 1 H2O + 1 NADP(+) + 1 Isopentenyl diphosphate = 1 H(+) + 1 NADPH + 1 1-hydroxy-2-methyl-2-(E)-butenyl 4-diphosphate (EC 1.17.1.2), no gene assigned. KEGG R05884. BRENDA: BR47611, BR47611_WOP, BS370494, BS370494_WOP
KEGG: R05884
METACYC: ISPH2-RXN
MXNREF: MNXR57060
RHEA: 24488, 24489, 24490, 24491
SEED: rxn04113
UPA: UCR05884, UER00097
- H(+) + 2 reduced ferredoxin + 2-C-methyl-D-erythritol 2,4-cyclic diphosphate(2-) ⇌ H2O + 2 oxidized ferredoxin + 1-hydroxy-2-methyl-2-(E)-butenyl 4-diphosphate in the intracellular. 1 H(+) + 1 2-C-methyl-D-erythritol 2,4-cyclic diphosphate(2-) + 2 reduced ferredoxin = 2 oxidized ferredoxin + 1 H2O + 1 1-hydroxy-2-methyl-2-(E)-butenyl 4-diphosphate (EC 1.17.7.1), no gene assigned. KEGG R08689. BRENDA: BR47612
KEGG: R08689
METACYC: RXN0-882
MXNREF: MNXR57061
SEED: rxn14070
UPA: UCR08689, UER00096
- H(+) + NADPH + 1-deoxy-D-xylulose 5-phosphate(2-) ⇌ NADP(+) + 2-C-methyl-D-erythritol 4-phosphate(2-) in the intracellular. 1 H(+) + 1 NADPH + 1 1-deoxy-D-xylulose 5-phosphate(2-) = 1 2-C-methyl-D-erythritol 4-phosphate(2-) + 1 NADP(+) (EC 1.1.1.267), no gene assigned. KEGG R05688. BIGG: DXPRIi
BRENDA: BR29286, BS386027
KEGG: R05688
METACYC: DXPREDISOM-RXN
MXNREF: MNXR1818
RHEA: 13717, 13718, 13719, 13720
SEED: rxn03958
UPA: UCR05688, UER00092
- diphosphate(3-) + 4-CDP-2-C-methyl-D-erythritol(2-) ⇌ H(+) + CTP(3-) + 2-C-methyl-D-erythritol 4-phosphate(2-) in the intracellular. 1 H(+) + 1 diphosphate(3-) + 1 4-CDP-2-C-methyl-D-erythritol(2-) = 1 H(+) + 1 2-C-methyl-D-erythritol 4-phosphate(2-) + 1 CTP(3-) (EC 2.7.7.60), no gene assigned. KEGG R05633. BIGG: MEPCT
BRENDA: BR36947
KEGG: R05633
METACYC: 2.7.7.60-RXN
MXNREF: MNXR3483
RHEA: 13429, 13430, 13431, 13432
SEED: rxn03907
UPA: UCR05633, UER00093
- Dimethylallyl diphosphate → Isopentenyl diphosphate in the intracellular. 1 Dimethylallyl diphosphate = 1 Isopentenyl diphosphate (EC 5.3.3.2), encoded by Dmel_CG5919_i or MetaCyc_FBGN0038876_MONOMER_i. KEGG R01123. BIGG: IPDDI, IPDDIi, IPDDIx
BIOPATH: RXN01114
BRENDA: BR247
KEGG: R01123
METACYC: IPPISOM-RXN
MXNREF: MNXR55657
REACTOME: REACT_102787, REACT_108635, REACT_110091, REACT_154491, REACT_159705, REACT_34029, REACT_39733, REACT_78972, REACT_83548, REACT_84241, REACT_86017, REACT_86357, REACT_89273, REACT_90239, REACT_9517, REACT_97232, REACT_98735, REACT_99079
RHEA: 23284, 23285, 23286, 23287
SEED: rxn00830
UPA: UCR01123, UER00104
- H(+) + CO(2) + ADP + phosphate + Isopentenyl diphosphate → ATP + (R)-Mevalonate-5-diphosphate in the intracellular. 1 H(+) + 1 CO(2) + 1 ADP + 1 Isopentenyl diphosphate + 1 phosphate = 1 ATP + 1 (R)-Mevalonate-5-diphosphate (EC 4.1.1.33), encoded by Dmel_CG8239_i or MetaCyc_FBGN0030683_MONOMER_i. KEGG R01121. BIGG: DPMVD, DPMVDx
BIOPATH: RXN00266
KEGG: R01121
METACYC: DIPHOSPHOMEVALONTE-DECARBOXYLASE-RXN
MXNREF: MNXR55296
REACTOME: REACT_101324, REACT_101376, REACT_102913, REACT_104999, REACT_105125, REACT_108444, REACT_109965, REACT_28129, REACT_78028, REACT_80726, REACT_81266, REACT_81926, REACT_81997, REACT_92755, REACT_9488, REACT_95775
RHEA: 23732, 23733, 23734, 23735
SEED: rxn00829
UPA: UCR01121, UER00100
- ADP + (R)-Mevalonate-5-diphosphate → H(+) + ATP + (R)-5-phosphonatomevalonate(3-) in the intracellular. 1 (R)-Mevalonate-5-diphosphate + 1 ADP = 1 H(+) + 1 ATP + 1 (R)-5-phosphonatomevalonate(3-) (EC 2.7.4.2), encoded by Dmel_CG10268_i or MetaCyc_FBGN0032811_MONOMER_i. KEGG R03245. BIGG: PMEVK, PMEVKx
BIOPATH: RXN00915
BRENDA: BS386238
KEGG: R03245
METACYC: PHOSPHOMEVALONATE-KINASE-RXN
MXNREF: MNXR55839
REACTOME: REACT_104617, REACT_32030, REACT_33204, REACT_79309, REACT_81959, REACT_89198, REACT_9496, REACT_98039
RHEA: 16341, 16342, 16343, 16344
SEED: rxn02322
UPA: UCR03245, UER00099
- H(+) + ADP + (R)-5-phosphonatomevalonate(3-) → ATP + (R)-mevalonate in the intracellular. 1 H(+) + 1 (R)-5-phosphonatomevalonate(3-) + 1 ADP = 1 ATP + 1 (R)-mevalonate (EC 2.7.1.36), encoded by Dmel_CG33671_i or MetaCyc_FBGN0061359_MONOMER_i. KEGG R02245. BIGG: MEVK1, MEVK1x
BIOPATH: RXN01123
BRENDA: BR47775
KEGG: R02245
METACYC: MEVALONATE-KINASE-RXN
MXNREF: MNXR3507
REACTOME: REACT_101608, REACT_102374, REACT_104390, REACT_105718, REACT_107959, REACT_110994, REACT_29025, REACT_33985, REACT_78740, REACT_80506, REACT_80823, REACT_81000, REACT_82902, REACT_87306, REACT_9448, REACT_95202, REACT_98858
RHEA: 17065, 17066, 17067, 17068
SEED: rxn01607
UPA: UCR02245, UER00098
- Dimethylallyl diphosphate + Isopentenyl diphosphate → diphosphate(3-) + Geranyl diphosphate in the intracellular. 1 Dimethylallyl diphosphate + 1 Isopentenyl diphosphate = 1 Geranyl diphosphate + 1 diphosphate(3-) (EC 2.5.1.1, 2.5.1.10, 2.5.1.29), encoded by Dmel_CG12389_i or Dmel_CG8593_i or MetaCyc_FBGN0028375_MONOMER_i or MetaCyc_FBGN0019662_MONOMER_i or MetaCyc_FBGN0025373_MONOMER_i. KEGG R01658. BIGG: DMATT, DMATTx
BIOPATH: RXN00099
BRENDA: BR47563
KEGG: R01658
METACYC: GPPSYN-RXN
MXNREF: MNXR55238
REACTOME: REACT_100741, REACT_102050, REACT_102118, REACT_102935, REACT_103677, REACT_104071, REACT_107473, REACT_109578, REACT_32357, REACT_34263, REACT_34609, REACT_79289, REACT_87054, REACT_88460, REACT_89249, REACT_9467, REACT_96115
RHEA: 22408, 22409, 22410, 22411
SEED: rxn01213
UPA: UCR01658, UER00368
- Isopentenyl diphosphate + Geranyl diphosphate → diphosphate(3-) + Farnesyl diphosphate in the intracellular. 1 Geranyl diphosphate + 1 Isopentenyl diphosphate = 1 diphosphate(3-) + 1 Farnesyl diphosphate (EC 2.5.1.1, 2.5.1.10, 2.5.1.29), encoded by Dmel_CG12389_i or Dmel_CG8593_i or MetaCyc_FBGN0028375_MONOMER_i or MetaCyc_FBGN0019662_MONOMER_i or MetaCyc_FBGN0025373_MONOMER_i. KEGG R02003. BIGG: GRTT, GRTTx
BIOPATH: RXN00933
BRENDA: BR47562
KEGG: R02003
METACYC: FPPSYN-RXN
MXNREF: MNXR55607
REACTOME: REACT_106273, REACT_106937, REACT_110008, REACT_30247, REACT_31479, REACT_32096, REACT_32332, REACT_80399, REACT_80850, REACT_86369, REACT_86410, REACT_87629, REACT_9451, REACT_95036, REACT_96031, REACT_96641, REACT_99168
RHEA: 19361, 19362, 19363, 19364
SEED: rxn01466
UPA: UCR02003, UER00369
- Farnesyl diphosphate + Isopentenyl diphosphate → diphosphate(3-) + Geranylgeranyl diphosphate in the intracellular. 1 Farnesyl diphosphate + 1 Isopentenyl diphosphate = 1 diphosphate(3-) + 1 Geranylgeranyl diphosphate (EC 2.5.1.29), encoded by Dmel_CG8593_i or MetaCyc_FBGN0019662_MONOMER_i. KEGG R02061. BIGG: FRTT
BIOPATH: RXN01281
BRENDA: BR47565
KEGG: R02061
METACYC: FARNESYLTRANSTRANSFERASE-RXN
MXNREF: MNXR55435
RHEA: 17653, 17654, 17655, 17656
SEED: rxn01486
UPA: UCR02061, UER00564
- H(+) + Farnesyl diphosphate + 7 Isopentenyl diphosphate ⇌ 7 diphosphate(3-) + all-trans-decaprenyl diphosphate in the intracellular. 1 H(+) + 1 Farnesyl diphosphate + 7 Isopentenyl diphosphate = 7 diphosphate(3-) + 1 all-trans-decaprenyl diphosphate (EC 2.5.1.91), encoded by Dmel_CG10585_i or Dmel_CG31005_i. KEGG R09249. KEGG: R09249
METACYC: RXN-9106
MXNREF: MNXR61076
RHEA: 27802, 27803, 27804, 27805
- H(+) + 7 Isopentenyl diphosphate + Geranyl diphosphate ⇌ 7 diphosphate(3-) + Solanesyl diphosphate in the intracellular. 1 H(+) + 1 Geranyl diphosphate + 7 Isopentenyl diphosphate = 7 diphosphate(3-) + 1 Solanesyl diphosphate (EC 2.5.1.84), no gene assigned. KEGG R09250. BRENDA: BR49314
KEGG: R09250
METACYC: TRANS-OCTAPRENYLTRANSTRANSFERASE-RXN
MXNREF: MNXR57407
RHEA: 27563, 27564, 27565, 27566
- Farnesyl diphosphate + 8 Isopentenyl diphosphate ⇌ 8 diphosphate(3-) + Undecaprenyl diphosphate in the intracellular. 1 Farnesyl diphosphate + 8 Isopentenyl diphosphate = 8 diphosphate(3-) + 1 Undecaprenyl diphosphate (EC 2.5.1.31), no gene assigned. KEGG R06447. BIGG: UDCPDPS
BRENDA: BR47468
KEGG: R06447
METACYC: RXN-8999
MXNREF: MNXR55990
RHEA: 27551, 27552, 27553, 27554
SEED: rxn09345
- H(+) + Dimethylallyl diphosphate + 2 Isopentenyl diphosphate ⇌ 2 diphosphate(3-) + (2Z,6Z)-farnesyl diphosphate in the intracellular. 1 H(+) + 1 Dimethylallyl diphosphate + 2 Isopentenyl diphosphate = 2 diphosphate(3-) + 1 (2Z,6Z)-farnesyl diphosphate (EC 2.5.1.92), no gene assigned. KEGG R09633. BRENDA: BR49321
KEGG: R09633
METACYC: RXN-10481
MXNREF: MNXR57413
RHEA: 27810, 27811, 27812, 27813
- Farnesyl diphosphate + 3 Isopentenyl diphosphate ⇌ 3 diphosphate(3-) + all-trans-Hexaprenyl diphosphate in the intracellular. 1 Farnesyl diphosphate + 3 Isopentenyl diphosphate = 1 all-trans-Hexaprenyl diphosphate + 3 diphosphate(3-) (EC 2.5.1.83), no gene assigned. KEGG R09245. BRENDA: BR49313
KEGG: R09245
METACYC: TRANS-PENTAPRENYLTRANSFERASE-RXN
MXNREF: MNXR57406
RHEA: 27559, 27560, 27561, 27562
SEED: rxn13477
- Farnesyl diphosphate + 5 Isopentenyl diphosphate ⇌ 5 diphosphate(3-) + all-trans-Octaprenyl diphosphate in the intracellular. 1 Farnesyl diphosphate + 5 Isopentenyl diphosphate = 5 diphosphate(3-) + 1 all-trans-Octaprenyl diphosphate (EC 2.5.1.90), no gene assigned. KEGG R09248. BIGG: OCTDPS
BRENDA: BR49324
KEGG: R09248
METACYC: RXN-8992
MXNREF: MNXR55805
RHEA: 27798, 27799, 27800, 27801
SEED: rxn09037
- Farnesyl diphosphate + Isopentenyl diphosphate → diphosphate(3-) + Dehydrodolichol diphosphate in the intracellular. 1 Farnesyl diphosphate + (n) Isopentenyl diphosphate = (n) diphosphate(3-) + 1 Dehydrodolichol diphosphate (EC 2.5.1.87), encoded by Dmel_CG10778_i. KEGG R05556. KEGG: R05556
MXNREF: MNXR59880
- Farnesyl diphosphate + Protein-cysteine → diphosphate(3-) + S-Farnesyl protein in the intracellular. 1 Farnesyl diphosphate + 1 Protein-cysteine = 1 diphosphate(3-) + 1 S-Farnesyl protein (EC 2.5.1.58), encoded by Dmel_CG17565_i or Dmel_CG2976_i. KEGG R09844. KEGG: R09844
MXNREF: MNXR61242
- H2O + S-Farnesyl protein → a peptide + Protein C-terminal S-farnesyl-L-cysteine in the intracellular. 1 H2O + 1 S-Farnesyl protein = 1 a peptide + 1 Protein C-terminal S-farnesyl-L-cysteine (EC 3.4.22.-, 3.4.24.84), encoded by Dmel_CG4852_i or Dmel_CG9000_i. KEGG R09845. KEGG: R09845
MXNREF: MNXR61243
- Farnesyl diphosphate + 4 Isopentenyl diphosphate → 4 diphosphate(3-) + all-trans-Heptaprenyl diphosphate in the intracellular. 1 Farnesyl diphosphate + 4 Isopentenyl diphosphate = 4 diphosphate(3-) + 1 all-trans-Heptaprenyl diphosphate (EC 2.5.1.30), encoded by MetaCyc_FBGN0051005_MONOMER_i or MetaCyc_FBGN0037044_MONOMER_i. KEGG R09247. BRENDA: BR47476
KEGG: R09247
METACYC: TRANS-HEXAPRENYLTRANSTRANSFERASE-RXN
MXNREF: MNXR57009
RHEA: 27794, 27795, 27796, 27797
- ADP + Isopentenyl diphosphate ⇌ ATP + isopentenyl phosphate in the intracellular. 1 ADP + 1 Isopentenyl diphosphate = 1 isopentenyl phosphate + 1 ATP (EC 2.7.4.26), no gene assigned. KEGG R10093. KEGG: R10093
METACYC: RXN-10068
MXNREF: MNXR61346
RHEA: 33963, 33964, 33965, 33966
- S-adenosyl-L-homocysteine + Protein C-terminal S-farnesyl-L-cysteine methyl ester → S-adenosyl-L-methionine + Protein C-terminal S-farnesyl-L-cysteine in the intracellular. 1 S-adenosyl-L-homocysteine + 1 Protein C-terminal S-farnesyl-L-cysteine methyl ester = 1 S-adenosyl-L-methionine + 1 Protein C-terminal S-farnesyl-L-cysteine (EC 2.1.1.100), encoded by Dmel_CG11268_i. KEGG R04496. BRENDA: BR43859
KEGG: R04496
MXNREF: MNXR36048
SEED: rxn06710
- H(+) + ADP + 4-CDP-2-C-methyl-D-erythritol 2-phosphate ⇌ ATP + 4-CDP-2-C-methyl-D-erythritol(2-) in the intracellular. 1 H(+) + 1 4-CDP-2-C-methyl-D-erythritol 2-phosphate + 1 ADP = 1 4-CDP-2-C-methyl-D-erythritol(2-) + 1 ATP (EC 2.7.1.148), no gene assigned. KEGG R05634. BIGG: CDPMEK
BRENDA: BR33803
KEGG: R05634
METACYC: 2.7.1.148-RXN
MXNREF: MNXR1102
RHEA: 18437, 18438, 18439, 18440
SEED: rxn03908
UPA: UCR05634, UER00094
- 2 H(+) + 2 NADH(2-) + (3S)-3-hydroxy-3-methylglutaryl-CoA(5-) → 2 NAD(+) + CoA + (R)-mevalonate in the intracellular. 2 H(+) + 2 NADH(2-) + 1 (3S)-3-hydroxy-3-methylglutaryl-CoA(5-) = 1 CoA + 1 (R)-mevalonate + 2 NAD(+) (EC 1.1.1.88), encoded by MetaCyc_FBGN0028916_MONOMER_i. KEGG R02081. BRENDA: BR29347, BS369983, BS370791
KEGG: R02081
METACYC: HYDROXYMETHYLGLUTARYL-COA-REDUCTASE-RXN
MXNREF: MNXR14942
RHEA: 14833, 14834, 14835, 14836
SEED: rxn01500
UPA: UCR02081, UER00367
- 4-CDP-2-C-methyl-D-erythritol 2-phosphate ⇌ CMP + 2-C-methyl-D-erythritol 2,4-cyclic diphosphate(2-) in the intracellular. 1 4-CDP-2-C-methyl-D-erythritol 2-phosphate = 1 2-C-methyl-D-erythritol 2,4-cyclic diphosphate(2-) + 1 CMP (EC 4.6.1.12), no gene assigned. KEGG R05637. BIGG: MECDPS
BRENDA: BR26153
KEGG: R05637
METACYC: RXN0-302
MXNREF: MNXR3474
RHEA: 23864, 23865, 23866, 23867
SEED: rxn03910
UPA: UCR05637, UER00095